A KEGG organism pathway
Organism: Moraxella catarrhalis 25239 (Prokaryotes > Bacteria > other Gammaproteobacteria > Moraxella)
Projected from a reference pathway through KEGG orthologs, so not all of it need apply to this organism.

Reaction sequence 1:
1. Acetyl-CoA <=> Acetyl phosphate. Acetyl-CoA + Orthophosphate <=> CoA + Acetyl phosphate (R00230, EC 2.3.1.8). Catalysed by phosphate acetyltransferase: pta (MC25239_01437).
2. Acetyl phosphate <=> Acetate. ATP + Acetate <=> ADP + Acetyl phosphate (R00315, EC 2.7.2.1). Catalysed by acetate kinase: ackA (MC25239_01438).

This pathway is Taurine and hypotaurine metabolism - Moraxella catarrhalis 25239.
KEGG pathway mcat00430
Class: Metabolism > Metabolism of other amino acids

Modules complete in this genome:
* Phosphate acetyltransferase-acetate kinase pathway, acetyl-CoA => acetate (M00579)
